Photosynthesis > photophosphorylation > Cytb6/f to PS-I electron carriers > cytochrome hemoprotein (Cytc6a)
Durio zibethinus, MapMan bin assignment (PLAZA 5.0)

Identifier: 1.1.3.2
Parent bin: Photosynthesis > photophosphorylation > Cytb6/f to PS-I electron carriers

Genes assigned to this bin (1):
- Duzib192G0307
